# Longevity regulating pathway - multiple species - Trichinella spiralis
KEGG pathway tsp04213
Organism: Trichinella spiralis (Eukaryotes > Animals > other Ecdysozoa > Nematodes)
Genes are placed on KEGG's reference pathway by orthology. The organism may not use every step.
Class: Organismal Systems > Aging

[Interactions and regulation (reference wiring, genes placed by orthology)]
Tsp_12077 [IGF1R] activates Tsp_07908 [KRAS].
Tsp_07908 [KRAS] activates Tsp_02388 [PIK3R1_2_3].
Tsp_02388 [PIK3R1_2_3] activates Phosphatidylinositol-3,4,5-trisphosphate.
Phosphatidylinositol-3,4,5-trisphosphate activates Tsp_02503 [AKT].
Tsp_02503 [AKT] activates Tsp_06467 [ADCY9]/Tsp_06476 [ADCY9].
Tsp_02503 [AKT] inhibits Tsp_10373 [FOXO3] by phosphorylation.
Tsp_02503 [AKT] activates Tsp_04731 [MTOR] by phosphorylation.
Tsp_02503 [AKT] indirectly activates Tsp_11779 [PRKAA] group (Tsp_11779 [PRKAA], Tsp_11780 [PRKAA], Tsp_09176 [PRKAA], Tsp_05912 [PRKAB], Tsp_12132 [PRKAG], Tsp_08045 [PRKAG]).
Tsp_06467 [ADCY9]/Tsp_06476 [ADCY9] activates 3',5'-Cyclic AMP.
3',5'-Cyclic AMP activates Tsp_03463 [PKA]/Tsp_00969 [PKA]/Tsp_00967 [PKA].
Tsp_03463 [PKA]/Tsp_00969 [PKA]/Tsp_00967 [PKA] inhibits Tsp_10373 [FOXO3] by phosphorylation.
Tsp_10373 [FOXO3] induces expression of Tsp_12552 [SOD2]/Tsp_01933 [SOD2] and Tsp_06937 [katE]/Tsp_06941 [katE].
Tsp_11779 [PRKAA] group inhibits Tsp_04731 [MTOR].
Tsp_04731 [MTOR] activates Tsp_06286 [RPS6KB] by phosphorylation.
Tsp_03690 [IRS1] activates Tsp_02388 [PIK3R1_2_3].
Tsp_10902 [INS] activates Tsp_12077 [IGF1R].
Tsp_12077 [IGF1R] activates Tsp_03690 [IRS1] and Tsp_02388 [PIK3R1_2_3].
Tsp_10373 [FOXO3] induces expression of Tsp_12552 [SOD2]/Tsp_01933 [SOD2]/Tsp_11103 [SOD1] and Tsp_06317 [HSPA1_6_8]/Tsp_10471 [HSPA1_6_8]/Tsp_08015 [CRYAB].
Tsp_07421 [SIRT1] activates Tsp_10373 [FOXO3].
Tsp_11412 [HDAC1_2] group (Tsp_11412 [HDAC1_2], Tsp_10252 [HDAC1_2], Tsp_11745 [HDAC1_2], Tsp_11147 [HDAC1_2], Tsp_08143 [HDAC1_2]) indirectly inhibits Tsp_07421 [SIRT1].

[Genes]
Tsp_10902: insulin/IGF/Relaxin family protein [K04526]
Tsp_12077: putative receptor L domain protein [K05087; EC 2.7.10.1]
Tsp_03690: putative PH domain protein [K16172]
Tsp_07908: Ras protein let-60 [K07827]
Tsp_02388: putative phosphatidylinositol 3-kinase regulatory subunit alpha [K02649]
Tsp_02503: RAC-beta serine/threonine-protein kinase A [K04456; EC 2.7.11.1]
Tsp_06467: putative adenylate and Guanylate cyclase catalytic domain protein [K08049; EC 4.6.1.1]
Tsp_06476: putative adenylate and Guanylate cyclase catalytic domain protein [K08049; EC 4.6.1.1]
Tsp_03463: cAMP-dependent protein kinase catalytic subunit beta [K04345; EC 2.7.11.11]
Tsp_00969: cAMP-dependent protein kinase catalytic subunit [K04345; EC 2.7.11.11]
Tsp_00967: protein kinase A catalytic subunit [K04345; EC 2.7.11.11]
Tsp_10373: putative fork head domain protein [K09408]
Tsp_12552: superoxide dismutase [K04564; EC 1.15.1.1]
Tsp_01933: superoxide dismutase [K04564; EC 1.15.1.1]
Tsp_06937: putative peroxisomal catalase 1 [K03781; EC 1.11.1.6]
Tsp_06941: putative catalase [K03781; EC 1.11.1.6]
Tsp_11779: 5'-AMP-activated protein kinase catalytic subunit alpha-1 [K07198; EC 2.7.11.31]
Tsp_11780: 5'-AMP-activated protein kinase catalytic subunit alpha-2 [K07198; EC 2.7.11.31]
Tsp_09176: 5'-AMP-activated protein kinase catalytic subunit alpha-2 [K07198; EC 2.7.11.31]
Tsp_05912: 5'-AMP-activated protein kinase subunit beta-1 [K07199]
Tsp_12132: putative CBS domain pair [K07200]
Tsp_08045: putative CBS domain pair [K07200]
Tsp_04731: putative FATC domain protein [K07203; EC 2.7.11.1]
Tsp_06286: ribosomal protein S6 kinase beta-1 [K04688; EC 2.7.11.1]
Tsp_07421: NAD-dependent deacetylase SIR2-like protein [K11411; EC 2.3.1.286]
Tsp_11103: putative copper/zinc superoxide dismutase [K04565; EC 1.15.1.1]
Tsp_06317: heat shockprotein A [K03283]
Tsp_10471: heat shock cognate protein [K03283]
Tsp_08015: heat shock protein Hsp-12.2 [K09542]
Tsp_11412: histone deacetylase Rpd3 protein [K06067; EC 3.5.1.98]
Tsp_10252: putative histone deacetylase family protein [K06067; EC 3.5.1.98]
Tsp_11745: histone deacetylase 1 [K06067; EC 3.5.1.98]
Tsp_11147: histone deacetylase 1 [K06067; EC 3.5.1.98]
Tsp_08143: histone deacetylase 2 [K06067; EC 3.5.1.98]
Tsp_02159: chaperone protein ClpB [K03695]
